Organism: Mus musculus (translated from human by orthology)
Evidence: text mining, prediction, high-throughput screens or automatic expansion of pathway diagrams; not curated as such by hand

Text-mined or predicted regulation:
1. Transcription factors without a cited paper, each regulates transcription of [this gene product]: Cebpa, Ctcf, Egr1, Esr1, Gata2, Stat1 [PAZAR, DoRothEA confidence D]; Ep300 [ENCODE-distal]; Hnf1b [ReMap, DoRothEA confidence D]

Target: Col17a1
Identifier: Q07563
Protein name: Collagen alpha-1(XVII) chain